Organism: Hordeum vulgare
Source: MapMan bin assignment (PLAZA 5.0)

Genes assigned to this bin (1):
- Horvu_MOREX_1H01G281200

MapMan bin: RNA processing > pre-mRNA splicing > U2-type-intron-specific major spliceosome > U5 small nuclear ribonucleoprotein particle (snRNP) > protein factor (PRPF6/PRP1/STA1)
Identifier: 16.2.1.4.5
Parent bin: RNA processing > pre-mRNA splicing > U2-type-intron-specific major spliceosome > U5 small nuclear ribonucleoprotein particle (snRNP)
